Christiangramia salexigens LPB0144

Carbohydrate-active enzymes of this genome, by CAZy family (locus or protein name [GenBank protein]).
Taxonomy ID: 1913577
Lineage: cellular organisms; Bacteria; Pseudomonadati; FCB group; Bacteroidota/Chlorobiota group; Bacteroidota; Flavobacteriia; Flavobacteriales; Flavobacteriaceae; Christiangramia
Glycoside Hydrolases (GH) in 32 proteins; GlycosylTransferases (GT) in 65 proteins; Carbohydrate Esterases (CE) in 4 proteins; Carbohydrate-Binding Modules (CBM) in 8 proteins

GH3
  LPB144_07410 [APG61413.1]
  LPB144_09710 [APG60661.1]
  LPB144_03505 [APG59532.1]
GH13
  LPB144_01590 [APG59177.1]
  LPB144_01635 [APG59185.1]
  LPB144_06405 [APG60068.1]
  LPB144_01630 [APG59184.1]
GH15
  LPB144_04645 [APG59746.1]
GH16
  LPB144_09705 [APG60660.1]
GH23
  LPB144_04535 [APG59724.1]
GH23+CBM50+CBM50
  LPB144_10490 [APG60805.1]
GH31
  LPB144_11735 [APG61035.1]
GH32
  LPB144_07370 [APG60239.1]
  LPB144_09765 [APG60671.1]
  LPB144_09790 [APG60675.1]
  LPB144_09795 [APG60676.1]
GH37
  LPB144_00965 [APG59062.1]
GH43
  LPB144_07415 [APG60246.1]
GH65
  LPB144_01625 [APG59183.1]
GH73+CBM50
  LPB144_07985 [APG60347.1]
GH97
  LPB144_09845 [APG60685.1]
GH113
  LPB144_09075 [APG61441.1]
GH130
  LPB144_11785 [APG61045.1]
GH136
  LPB144_07940 [APG60339.1]
GH144
  LPB144_07430 [APG60249.1]
  LPB144_07425 [APG60248.1]
GH147
  LPB144_01580 [APG59175.1]
GH158
  LPB144_12630 [APG61197.1]
GH171
  LPB144_06460 [APG60078.1]
GT2
  LPB144_08400 [APG60422.1]
  LPB144_09040 [APG60539.1]
  LPB144_06655 [APG60115.1]
  LPB144_06110 [APG60015.1]
  LPB144_06640 [APG60112.1]
  LPB144_04575 [APG59732.1]
  LPB144_00595 [APG58991.1]
  LPB144_02085 [APG59271.1]
  LPB144_09080 [APG60545.1]
  LPB144_08430 [APG60428.1]
  LPB144_08820 [APG61437.1]
  LPB144_08395 [APG60421.1]
  LPB144_06645 [APG60113.1]
  LPB144_06560 [APG60096.1]
  LPB144_06600 [APG60104.1]
  LPB144_01300 [APG61341.1]
  LPB144_03285 [APG59491.1]
  LPB144_06630 [APG60110.1]
  LPB144_08655 [APG60467.1]
  LPB144_05310 [APG59867.1]
  LPB144_06555 [APG60095.1]
  LPB144_05955 [APG59984.1]
  LPB144_12255 [APG61124.1]
  LPB144_09045 [APG60540.1]
  LPB144_06635 [APG60111.1]
  LPB144_03405 [APG59513.1]
  LPB144_02150 [APG59284.1]
  LPB144_10535 [APG60814.1]
GT2+GH26
  LPB144_12625 [APG61196.1]
GT4
  LPB144_03510 [APG59533.1]
  LPB144_05970 [APG59987.1]
  LPB144_06565 [APG60097.1]
  LPB144_06535 [APG60092.1]
  LPB144_06520 [APG61395.1]
  LPB144_01240 [APG59112.1]
  LPB144_02110 [APG59276.1]
  LPB144_08410 [APG60424.1]
  LPB144_06675 [APG60118.1]
  LPB144_02095 [APG59273.1]
  LPB144_02105 [APG59275.1]
  LPB144_02175 [APG59289.1]
  LPB144_06525 [APG60090.1]
  LPB144_05965 [APG59986.1]
  LPB144_02180 [APG59290.1]
  LPB144_06540 [APG61396.1]
GT5
  LPB144_09375 (fragment) [APG60599.1]
  LPB144_12605 [APG61482.1]
GT9
  LPB144_10565 [APG60820.1]
  LPB144_05950 [APG59983.1]
GT19
  LPB144_11890 [APG61065.1]
GT20
  LPB144_04650 [APG61372.1]
GT28
  LPB144_12785 [APG61225.1]
GT30
  LPB144_07840 [APG60324.1]
GT51
  LPB144_10730 [APG60851.1]
  LPB144_10245 [APG60759.1]
  LPB144_03865 [APG59597.1]
GT119
  LPB144_11910 [APG61068.1]
  LPB144_12780 [APG61224.1]
GTnc
  LPB144_08415 [APG60425.1]
  LPB144_13060 [APG61278.1]
  LPB144_06610 [APG60106.1]
  LPB144_02075 [APG59269.1]
  LPB144_06615 [APG60107.1]
  LPB144_03080 [APG59451.1]
  LPB144_03800 [APG59584.1]
CE4
  LPB144_08505 [APG60442.1]
  LPB144_03390 [APG59510.1]
CE11
  LPB144_03150 [APG59465.1]
CE14
  LPB144_01005 [APG59069.1]
CBM48+GH13
  LPB144_11740 [APG61036.1]
CBM50
  LPB144_09905 [APG60696.1]
CBM50+CBM50+CBM50+CBM50
  LPB144_05740 [APG59942.1]
CBM102+CBM102
  LPB144_09720 [APG60663.1]
CBM103+GH16
  LPB144_09715 [APG60662.1]
CBM108
  LPB144_04140 [APG59648.1]